Glycogen biosynthesis in Streptomyces cahuitamycinicus

Class: Glycan biosynthesis. Proteins placed by automatic annotation (unreviewed entries).

Member: glucose-1-phosphate adenylyltransferase (EC 2.7.7.27). Genes: glgC (C1J00_31695, A0A2N8TH22)
  alpha-D-glucose 1-phosphate + ATP + H(+) = ADP-alpha-D-glucose + diphosphate [RHEA:12120]
Member: maltokinase (EC 2.7.1.175). Genes: C1J00_25260 (A0A2N8TKI3), C1J00_20335 (A0A2N8TN46)
  D-maltose + ATP = alpha-maltose 1-phosphate + ADP + H(+) [RHEA:31915]
Other members. Genes: glgB (C1J00_25255, A0A2N8TKF3), glgB (C1J00_20330, A0A2N8TN39)
